Organism: Populus trichocarpa
Source: MapMan bin assignment (PLAZA 5.0)

Genes assigned to this bin (2):
- LOC7488180 (proteasome subunit alpha type-3)
- LOC7472985 (proteasome subunit alpha type-3)

MapMan bin: Protein homeostasis > ubiquitin-proteasome system > 26S proteasome > 20S core particle > alpha-type components > component alpha type-7
Identifier: 19.2.5.1.1.7
Parent bin: Protein homeostasis > ubiquitin-proteasome system > 26S proteasome > 20S core particle > alpha-type components
